Nicotinate and nicotinamide metabolism in Edwardsiella ictaluri 93-146
Subsystem of KBase model GCF_000022885.2, a genome-scale metabolic model of Edwardsiella ictaluri 93-146. It holds 14 reactions and 12 genes.
The model file names no subsystems; reactions are grouped by the subsystem or pathway that their identifiers have in BiGG, VMH, KEGG or MetaCyc, so a group may be only a fragment of its pathway.

- H2O + Nicotinamide ribonucleotide => Phosphate + N-Ribosylnicotinamide in the cytosol. Nicotinamide ribonucleotide phosphohydrolase (EC 3.1.3.5), encoded by NT01EI_RS05060 or NT01EI_RS16840.
- Phosphate + N-Ribosylnicotinamide <=> H+ + Nicotinamide + Ribose 1-phosphate in the cytosol. N-Ribosylnicotinamide:orthophosphate ribosyltransferase (EC 2.4.2.1), encoded by NT01EI_RS02530 or NT01EI_RS14840.
- H2O + Nicotinamide => NH3 + Niacin in the cytosol. Nicotinamide amidohydrolase (EC 3.5.1.19, 3.5.1.4), encoded by NT01EI_RS07265.
- Phosphate + Nicotinate D-ribonucleoside <=> H+ + Niacin + Ribose 1-phosphate in the cytosol. Nicotinate D-ribonucleoside:orthophosphate ribosyltransferase (EC 2.4.2.1), encoded by NT01EI_RS02530.
- PPi + Nicotinate ribonucleotide <=> PRPP + Niacin in the cytosol. Nicotinate D-ribonucleotide:diphosphate phosphoribosyltransferase (EC 2.4.2.11), encoded by NT01EI_RS06070.
- H+ + PRPP + Quinolinate => CO2 + PPi + Nicotinate ribonucleotide in the cytosol. Nicotinate-nucleotide:pyrophosphate phosphoribosyltransferase (carboxylating) (EC 2.4.2.19), no gene assigned.
- H2O + Nicotinate ribonucleotide => Phosphate + Nicotinate D-ribonucleoside in the cytosol. Nicotinate D-ribonucleotide phosphohydrolase (EC 3.1.3.5), encoded by NT01EI_RS05060.
- ATP + Nicotinate ribonucleotide <=> PPi + Deamido-NAD in the cytosol. ATP:nicotinamide-nucleotide adenylyltransferase (EC 2.7.7.1, 2.7.7.18), encoded by NT01EI_RS12840.
- H2O + ATP + L-Glutamine + Deamido-NAD => NAD + PPi + AMP + L-Glutamate + 2 H+ in the cytosol. Deamido-NAD+:L-glutamine amido-ligase (AMP-forming) (EC 6.3.5.1), encoded by NT01EI_RS03970.
- ATP + NH3 + Deamido-NAD => NAD + PPi + AMP + 2 H+ in the cytosol. deamido-NAD+:ammonia ligase (AMP-forming) (EC 6.3.1.5, 6.3.5.1), encoded by NT01EI_RS03970.
- NAD + NADPH <=> NADH + NADP in the cytosol. NADPH:NAD+ oxidoreductase (B-specific) (EC 1.6.1.1, 1.6.1.2, 1.6.1.3), encoded by NT01EI_RS16870 or NT01EI_RS08565 or NT01EI_RS08570.
- ATP + NAD <=> NADP + ADP + H+ in the cytosol. ATP:NAD+ 2'-phosphotransferase (EC 2.7.1.23), encoded by NT01EI_RS13395.
- NADP + L-Aspartate => NADPH + 2 H+ + Iminoaspartate in the cytosol. L-aspartate:NADP+ oxidoreductase (deaminating) (EC 1.4.1.21), no gene assigned.
- Glycerone-phosphate + Iminoaspartate => 2 H2O + Phosphate + Quinolinate in the cytosol. glycerone phosphate:iminosuccinate alkyltransferase (cyclizing) (EC 2.5.1.72), no gene assigned.